One subsystem of EMBL GEMs Corynebacterium lipophiloflavum DSM 44291, a genome-scale metabolic model of Corynebacterium lipophiloflavum DSM 44291: 20 reactions and 15 genes.
The model file names no subsystems; reactions are grouped by the subsystem or pathway that their identifiers have in BiGG, VMH, KEGG or MetaCyc, so a group may be only a fragment of its pathway.

1. 4-aminobutyrate transaminase, EC 2.6.1.19
   4-Aminobutanoate + 2-Oxoglutarate => L-Glutamate + Succinic semialdehyde  (cytosol)

2. N-acetylglutamate synthase, EC 2.3.1.1
   Acetyl-CoA + L-Glutamate => N-Acetyl-L-glutamate + Coenzyme A + H+  (cytosol)
   Genes: WP_006840937.1

3. Acetylglutamate kinase, EC 2.7.2.8
   N-Acetyl-L-glutamate + ATP => N-Acetyl-L-glutamyl 5-phosphate + ADP  (cytosol)
   Genes: WP_006840938.1

4. N-acetyl-g-glutamyl-phosphate reductase, EC 1.2.1.38
   N-Acetyl-L-glutamate 5-semialdehyde + Nicotinamide adenine dinucleotide phosphate + Phosphate <=> N-Acetyl-L-glutamyl 5-phosphate + H+ + Nicotinamide adenine dinucleotide phosphate - reduced  (cytosol)
   Genes: WP_006840936.1

5. Acetylornithine transaminase, EC 2.6.1.11
   N2-Acetyl-L-ornithine + 2-Oxoglutarate <=> N-Acetyl-L-glutamate 5-semialdehyde + L-Glutamate  (cytosol)
   Genes: WP_006840939.1

6. N-acetylornithine deacetylase
   N-Acetyl-L-glutamate 5-semialdehyde + H2O => Acetate + L-Glutamate 5-semialdehyde  (cytosol)
   Genes: WP_006839119.1

7. L-glutamate 5-semialdehyde dehydratase (spontaneous)
   L-Glutamate 5-semialdehyde => 1-Pyrroline-5-carboxylate + H+ + H2O  (cytosol)
   Genes: none (spontaneous)

8. Pyrroline-5-carboxylate reductase, EC 1.5.1.2
   1-Pyrroline-5-carboxylate + 2 H+ + Nicotinamide adenine dinucleotide phosphate - reduced => Nicotinamide adenine dinucleotide phosphate + L-Proline  (cytosol)
   Genes: WP_006839356.1

9. Pyrroline-5-carboxylate reductase(nadh), EC 1.5.99.8
   1-Pyrroline-5-carboxylate + 2 H+ + Nicotinamide adenine dinucleotide - reduced => Nicotinamide adenine dinucleotide + L-Proline  (cytosol)
   Genes: WP_006839356.1

10. Glutamate 5-kinase, EC 2.7.2.11
   ATP + L-Glutamate => ADP + L-Glutamate 5-phosphate  (cytosol)
   Genes: WP_006839781.1

11. Glutamate-5-semialdehyde dehydrogenase, EC 1.2.1.41
   L-Glutamate 5-phosphate + H+ + Nicotinamide adenine dinucleotide phosphate - reduced => L-Glutamate 5-semialdehyde + Nicotinamide adenine dinucleotide phosphate + Phosphate  (cytosol)
   Genes: WP_006839782.1

12. Glutamate 5 semialdehyde dehydrogenase, EC 1.2.1.41
   L-Glutamate 5-phosphate + H+ + Nicotinamide adenine dinucleotide - reduced => L-Glutamate 5-semialdehyde + Nicotinamide adenine dinucleotide + Phosphate  (cytosol)
   Genes: WP_006839782.1

13. Succinate-semialdehyde dehydrogenase (NAD), EC 1.2.1.24
   H2O + Nicotinamide adenine dinucleotide + Succinic semialdehyde => 2 H+ + Nicotinamide adenine dinucleotide - reduced + Succinate  (cytosol)
   Genes: WP_040422663.1

14. Succinate-semialdehyde dehydrogenase (NADP), EC 1.2.1.79
   H2O + Nicotinamide adenine dinucleotide phosphate + Succinic semialdehyde => 2 H+ + Nicotinamide adenine dinucleotide phosphate - reduced + Succinate  (cytosol)
   Genes: WP_006839415.1 or WP_040422663.1

15. Acetylornithine deacetylase, EC 3.5.1.16
   N2-Acetyl-L-ornithine + H2O => Acetate + Ornithine  (cytosol)
   Genes: WP_006839119.1

16. Ornithine carbamoyltransferase, EC 2.1.3.3
   Carbamoyl phosphate + Ornithine <=> L-Citrulline + H+ + Phosphate  (cytosol)
   Genes: WP_006840940.1

17. Argininosuccinate synthase, EC 6.3.4.5
   L-Aspartate + ATP + L-Citrulline => AMP + N(omega)-(L-Arginino)succinate + H+ + Diphosphate  (cytosol)
   Genes: WP_006840942.1

18. Argininosuccinate lyase, EC 4.3.2.1
   N(omega)-(L-Arginino)succinate <=> L-Arginine + Fumarate  (cytosol)
   Genes: WP_040423076.1

19. Carbamoyl-phosphate synthase (glutamine-hydrolysing), EC 6.3.5.5
   2 ATP + L-Glutamine + H2O + Bicarbonate => 2 ADP + Carbamoyl phosphate + L-Glutamate + 2 H+ + Phosphate  (cytosol)
   Genes: WP_006840240.1 or WP_006840241.1

20. Putrescine Transaminase, EC 2.6.1.82
   2-Oxoglutarate + Putrescine => 4-Aminobutanal + L-Glutamate  (cytosol)

Subsystem: Arginine and proline metabolism